One subsystem of Gut microbiome atlas model msp_0958, a genome-scale metabolic model of unclassified Flavonifractor (metagenomic species pangenome msp_0958): 6 reactions.
The model file names no subsystems; reactions are grouped by the subsystem or pathway that their identifiers have in BiGG, VMH, KEGG or MetaCyc, so a group may be only a fragment of its pathway.

1. rxn03644, EC 5.-.-.-
   D-arabino-6-Phospho-hex-3-ulose <=> D-fructose-6-phosphate  (cytosol)

2. ATP:D-fructose-6-phosphate 1-phosphotransferase, EC 2.7.1.11
   ATP + D-fructose-6-phosphate => ADP + D-fructose-1,6-bisphosphate  (cytosol)

3. D-Fructose-1,6-bisphosphate 1-phosphohydrolase, EC 3.1.3.11
   H2O + D-fructose-1,6-bisphosphate => Phosphate + H+ + D-fructose-6-phosphate  (cytosol)

4. D-Fructose-1,6-bisphosphate D-glyceraldehyde-3-phosphate-lyase, EC 4.1.2.13
   D-fructose-1,6-bisphosphate <=> Glycerone-phosphate + Glyceraldehyde3-phosphate  (cytosol)

5. Hydrogen:(acceptor) oxidoreductase, EC 1.12.98.1
   Coenzyme F420 + H2 => Reduced coenzyme F420  (cytosol)

6. rxn07849, EC 1.2.99.5
   H2O + Formylmethanofuran <=> Formate + Methanofuran  (cytosol)

Subsystem: Methane metabolism